Organism: Pisum sativum
Source: MapMan bin assignment (PLAZA 5.0)

Methylsterol monooxygenase component SMO1 (4):
Psat3g116200, Psat3g116080, Psat0s4720g0160, Psat4g068440

Methylsterol monooxygenase component SMO2 (1):
Psat2g110480

3-beta hydroxysteroid dehydrogenase component CSD (2):
Psat0s3617g0080 Psat7g209160

Sterone ketoreductase component SKR (2):
Psat0s2968g0080, Psat3g063480

Scaffold protein component ERG28 (2):
Psat0s2525g0120, Psat5g019760

MapMan bin: Lipid metabolism > phytosterol biosynthesis > phytosterol C4-demethylation complex
Identifier: 5.5.2
Parent bin: Lipid metabolism > phytosterol biosynthesis
Child terms with annotated genes: Lipid metabolism > phytosterol biosynthesis > phytosterol C4-demethylation complex > methylsterol monooxygenase component SMO1 (4); Lipid metabolism > phytosterol biosynthesis > phytosterol C4-demethylation complex > methylsterol monooxygenase component SMO2 (1); Lipid metabolism > phytosterol biosynthesis > phytosterol C4-demethylation complex > 3-beta hydroxysteroid dehydrogenase component CSD (2); Lipid metabolism > phytosterol biosynthesis > phytosterol C4-demethylation complex > sterone ketoreductase component SKR (2); Lipid metabolism > phytosterol biosynthesis > phytosterol C4-demethylation complex > scaffold protein component ERG28 (2)
